K4C343
Organism: Solanum lycopersicum

Ligands in cell-cell communication lists:
K4B0Y8: listed by PlantPhoneDB; from orthologs
K4C9H2: listed by PlantPhoneDB; from orthologs
PSK2: listed by PlantPhoneDB; from orthologs
PSK4: listed by PlantPhoneDB; from orthologs